Organism: Homo sapiens

Predicted complexes listed under this subunit:
1. [this subunit], TYW3 [hu.MAP3]
2. HAAO, [this subunit] [hu.MAP3]
3. HAAO, [this subunit], SPATA20 [hu.MAP3]

Subunit: MTAP